One subsystem of AGORA2 Actinomyces bowdenii OH5050, a genome-scale metabolic model of Actinomyces bowdenii OH5050, version 2.01: 7 reactions and 7 genes.

- D-Glutamate <-> L-glutamate in the cytosol. glutamate racemase (EC 5.1.1.3), encoded by Actinomyces_bowdenii_OH5050__.RAST.CDS.2196. MetaNetX MNXR31606.
- ATP + L-glutamate + Ammonium -> ADP + L-glutamine + H+ + phosphate in the cytosol. Glutamine Synthetase (EC 6.3.1.2), encoded by Actinomyces_bowdenii_OH5050__.RAST.CDS.1620 or Actinomyces_bowdenii_OH5050__.RAST.CDS.1614. Rhea 16172; KEGG R00253; MetaNetX MNXR100024.
- L-glutamine + H2O -> L-glutamate + Ammonium in the cytosol. glutaminase (EC 1.4.1.13, 1.4.7.1, 3.5.1.2, 3.5.1.38, 4.3.3.6, 6.3.4.2, 6.3.5.2, 6.3.5.4, 6.3.5.5), encoded by Actinomyces_bowdenii_OH5050__.RAST.CDS.2657. Rhea 15892; KEGG R00256; MetaNetX MNXR100030.
- L-glutamate + H2O + NADP+ <-> 2-Oxoglutarate + H+ + NADPH + Ammonium in the cytosol. glutamate dehydrogenase (NADP) (EC 1.4.1.4), encoded by Actinomyces_bowdenii_OH5050__.RAST.CDS.449. MetaNetX MNXR82980.
- 2 L-glutamate + NADP+ <-> 2-Oxoglutarate + L-glutamine + H+ + NADPH in the cytosol. L-Glutamate:NADP+ oxidoreductase (transaminating) (EC 1.4.1.13), encoded by unknown gene and Actinomyces_bowdenii_OH5050__.RAST.CDS.1821. MetaNetX MNXR31609.
- 1-Pyrroline-5-carboxylate + 2 H2O + NAD+ -> L-glutamate + H+ + NADH in the cytosol. 1-pyrroline-5-carboxylate dehydrogenase (EC 1.5.1.12), encoded by Actinomyces_bowdenii_OH5050__.RAST.CDS.1734. MetaNetX MNXR69619.
- L-Glutamate 5-semialdehyde + H2O + NAD+ -> L-glutamate + 2 H+ + NADH in the cytosol. 1-pyrroline-5-carboxylate dehydrogenase (EC 1.5.1.12), encoded by Actinomyces_bowdenii_OH5050__.RAST.CDS.1734. MetaNetX MNXR32297.

Subsystem: Glutamate metabolism